# Protein homeostasis > autophagy > nucleation complexes > auxiliary ATG6-stability component TRAF1

Organism: Salvia bowleyana
Source: MapMan bin assignment (PLAZA 5.0)

Genes assigned to this bin (2):
- SalBow3G3388
- SalBow2G1285

Identifier: 19.3.2.3
Parent bin: Protein homeostasis > autophagy > nucleation complexes
